Organism: Streptomyces tirandamycinicus. Proteins placed by automatic annotation (unreviewed entries).

Member: phosphoenolpyruvate carboxykinase (GTP) (EC 4.1.1.32). Genes: pckG (DDW44_19330, A0A2S1SW96)
  oxaloacetate + GTP = phosphoenolpyruvate + GDP + CO2 [RHEA:10388]
Member: fructose-bisphosphatase (EC 3.1.3.11). Genes: glpX (DDW44_19635, A0A2S1SWF1)
  beta-D-fructose 1,6-bisphosphate + H2O = beta-D-fructose 6-phosphate + phosphate [RHEA:11064]
Member: glucose-6-phosphate isomerase (EC 5.3.1.9). Genes: pgi (DDW44_02920, A0A2S1SN81)
  alpha-D-glucose 6-phosphate = beta-D-fructose 6-phosphate [RHEA:11816]
Member: triose-phosphate isomerase (EC 5.3.1.1). Genes: tpiA (DDW44_02935, A0A2S1SN74)
  D-glyceraldehyde 3-phosphate = dihydroxyacetone phosphate [RHEA:18585]

Pathway: gluconeogenesis (carbohydrate biosynthesis) in Streptomyces tirandamycinicus.
